Coenzyme metabolism > molybdenum cofactor biosynthesis > precursor Z biosynthesis
Lactuca sativa, MapMan bin assignment (PLAZA 5.0)

Identifier: 7.1.1
Parent bin: Coenzyme metabolism > molybdenum cofactor biosynthesis
Child terms with annotated genes: Coenzyme metabolism > molybdenum cofactor biosynthesis > precursor Z biosynthesis > cyclic pyranopterin monophosphate synthase (CNX2) (1); Coenzyme metabolism > molybdenum cofactor biosynthesis > precursor Z biosynthesis > accessory protein (CNX3) (1)

Coenzyme metabolism > molybdenum cofactor biosynthesis > precursor Z biosynthesis > cyclic pyranopterin monophosphate synthase (CNX2) (1):
Lsat_1_v5_gn_4_46560

Coenzyme metabolism > molybdenum cofactor biosynthesis > precursor Z biosynthesis > accessory protein (CNX3) (1):
Lsat_1_v5_gn_8_13101
